EMBL GEMs Mycoplasma agassizii ATCC 700616: Inorganic Ion Transport and Metabolism
Organism: Mycoplasma agassizii ATCC 700616
4 reactions and 1 gene.
The model file names no subsystems; reactions are grouped by the subsystem or pathway that their identifiers have in BiGG, VMH, KEGG or MetaCyc, so a group may be only a fragment of its pathway.

1. Magnesium (Mg+2) transport in/out via proton antiport (periplasm)
   2 H+ [cytosol] + Magnesium [periplasm] <=> Magnesium [cytosol] + 2 H+ [periplasm]

2. Magnesium (Mg+2) ABC transporter (ubtake, periplasm), EC 3.6.3.2
   ATP [cytosol] + H2O [cytosol] + Magnesium [periplasm] => ADP [cytosol] + H+ [cytosol] + Magnesium [cytosol] + Phosphate [cytosol]
   Genes: WP_084231863.1

3. Ammonia reversible transport (periplasm)
   Ammonium [periplasm] <=> Ammonium [cytosol]
   Genes: none (spontaneous)

4. Phosphate transport via ABC system (uptake, periplasm), EC 3.6.3.27
   ATP [cytosol] + H2O [cytosol] + Phosphate [periplasm] => ADP [cytosol] + H+ [cytosol] + 2 Phosphate [cytosol]